Tryptophan metabolism in Cutibacterium acnes ERR2221379
Subsystem of AGORA2 Cutibacterium acnes ERR2221379, a genome-scale metabolic model of Cutibacterium acnes ERR2221379, version 2.01. It holds 5 reactions and 4 genes.

- 1-(2-Carboxyphenylamino)-1-deoxy-D-ribulose 5-phosphate + proton => C-(3-Indolyl)-glycerol 3-phosphate + Carbon dioxide + Water in the cytosol. indole-3-glycerol-phosphate synthase (EC 4.1.1.48), encoded by ERR2221379.contigs.RAST.CDS.1994.
- C-(3-Indolyl)-glycerol 3-phosphate + L-serine => Glyceraldehyde 3-phosphate + Water + L-tryptophan in the cytosol. tryptophan synthase (indoleglycerol phosphate) (EC 4.2.1.20), encoded by ERR2221379.contigs.RAST.CDS.1992 and ERR2221379.contigs.RAST.CDS.1993.
- C-(3-Indolyl)-glycerol 3-phosphate <=> Glyceraldehyde 3-phosphate + Indole in the cytosol. (1S,2R)-1-C-(indol-3-yl)glycerol 3-phosphate (EC 4.2.1.20), encoded by ERR2221379.contigs.RAST.CDS.1992 and ERR2221379.contigs.RAST.CDS.1993.
- Indole + L-serine => Water + L-tryptophan in the cytosol. tryptophan synthase (indole) (EC 4.2.1.122, 4.2.1.20), encoded by ERR2221379.contigs.RAST.CDS.1993 and ERR2221379.contigs.RAST.CDS.1992.
- Water + L-tryptophan => Indole + Ammonium + Pyruvate in the cytosol. Tryptophanase (L-tryptophan) irreversible, encoded by ERR2221379.contigs.RAST.CDS.2058.